Purine nucleoside salvage in Desulfosporosinus metallidurans

Class: Purine metabolism. Proteins placed by automatic annotation (unreviewed entries).

Member: purine-nucleoside phosphorylase (EC 2.4.2.1). Genes: DSOL_0566 (A0A1Q8R1K0)
  a purine D-ribonucleoside + phosphate = a purine nucleobase + alpha-D-ribose 1-phosphate [RHEA:19805]
Member: purine-nucleoside phosphorylase (EC 2.4.2.1). Genes: DSOL_4385 (A0A1Q8QK88)
  a purine 2'-deoxy-D-ribonucleoside + phosphate = a purine nucleobase + 2-deoxy-alpha-D-ribose 1-phosphate [RHEA:36431]
